Solute transport > primary active transport > V-type ATPase complex > peripheral V1 subcomplex > subunit F
Salvia bowleyana, MapMan bin assignment (PLAZA 5.0)

Identifier: 24.1.1.2.6
Parent bin: Solute transport > primary active transport > V-type ATPase complex > peripheral V1 subcomplex

Genes assigned to this bin (1):
- SalBow3G3620
